Organism: Neolewinella marina. Proteins placed by automatic annotation (unreviewed entries).

Member: 3-deoxy-8-phosphooctulonate synthase (EC 2.5.1.55). Genes: CGL56_09065 (A0A2G0CF72)
  D-arabinose 5-phosphate + phosphoenolpyruvate + H2O = 3-deoxy-alpha-D-manno-2-octulosonate-8-phosphate + phosphate [RHEA:14053]

Pathway: lipopolysaccharide biosynthesis (bacterial outer membrane biogenesis) in Neolewinella marina.
